Pbr006028.1 targets
Pyrus bretschneideri, PlantRegMap

Method: promoter scan with the factor's binding motif, no further support

Genes with the motif in their promoter (534):
Pbr000021.1, Pbr000022.1, Pbr000222.1, Pbr000292.1, Pbr000321.4, Pbr000396.1, Pbr000598.1, Pbr000793.1, Pbr000838.1, Pbr000842.1, Pbr000857.1, Pbr000868.1, Pbr000874.1, Pbr000877.1, Pbr000926.1, Pbr001032.1, Pbr001037.1, Pbr001063.1, Pbr001067.1, Pbr001079.1, Pbr001183.1, Pbr001234.1, Pbr001247.1, Pbr001276.1, Pbr001312.1,
Pbr001400.2, Pbr001444.1, Pbr001456.2, Pbr001473.1, Pbr001689.1, Pbr001907.1, Pbr002332.1, Pbr002369.1, Pbr002676.1, Pbr002677.1, Pbr002740.1, Pbr002807.1, Pbr002811.1, Pbr002885.1, Pbr002913.1, Pbr003046.1, Pbr003050.1, Pbr003073.1, Pbr003134.1, Pbr003197.1, Pbr003299.1, Pbr003451.1, Pbr003702.1, Pbr003976.1, Pbr004219.1,
Pbr004290.1, Pbr004462.1, Pbr004610.1, Pbr004734.1, Pbr004874.1, Pbr004891.1, Pbr005025.1, Pbr005104.1, Pbr005205.2, Pbr005366.1, Pbr005406.1, Pbr005412.1, Pbr005439.1, Pbr005440.1, Pbr005453.1, Pbr005539.1, Pbr005574.1, Pbr005730.1, Pbr005772.1, Pbr005795.1, Pbr005797.1, Pbr005879.1, Pbr006223.1, Pbr006274.1, Pbr006283.1,
Pbr006302.1, Pbr006309.1, Pbr006806.1, Pbr006942.1, Pbr007130.1, Pbr007132.1, Pbr007236.1, Pbr007290.1, Pbr007301.1, Pbr007365.1, Pbr007391.1, Pbr007557.1, Pbr007777.1, Pbr008256.1, Pbr008431.1, Pbr008488.1, Pbr008534.1, Pbr008538.1, Pbr008619.1, Pbr008627.1, Pbr008710.1, Pbr008802.1, Pbr008844.1, Pbr008899.1, Pbr008900.1,
Pbr008910.2, Pbr009133.2, Pbr009190.1, Pbr009212.1, Pbr009466.1, Pbr009470.1, Pbr009472.1, Pbr009523.1, Pbr009641.1, Pbr009648.1, Pbr009686.1, Pbr009744.1, Pbr009803.1, Pbr010026.1, Pbr010061.1, Pbr010251.1, Pbr010256.1, Pbr010273.1, Pbr010333.1, Pbr010356.1, Pbr010667.1, Pbr010772.1, Pbr010792.1, Pbr010875.1, Pbr010956.1,
Pbr010958.1, Pbr011012.1, Pbr011182.1, Pbr011204.1, Pbr011256.1, Pbr011347.1, Pbr011348.1, Pbr011421.1, Pbr011426.1, Pbr011455.1, Pbr011468.1, Pbr011589.1, Pbr011601.1, Pbr011607.1, Pbr011645.1, Pbr011668.1, Pbr011838.1, Pbr011876.1, Pbr011931.1, Pbr011971.1, Pbr012186.1, Pbr012238.1, Pbr012785.1, Pbr012809.1, Pbr012880.1,
Pbr012893.1, Pbr013082.1, Pbr013124.1, Pbr013248.1, Pbr013258.1, Pbr013351.1, Pbr013366.1, Pbr013403.1, Pbr013436.1, Pbr013548.1, Pbr013556.1, Pbr013721.1, Pbr013857.1, Pbr013883.1, Pbr013888.2, Pbr013992.1, Pbr014107.1, Pbr014125.1, Pbr014141.1, Pbr014179.1, Pbr014361.1, Pbr014378.1, Pbr014554.1, Pbr014819.1, Pbr014823.1,
Pbr014877.1, Pbr014893.1, Pbr014979.1, Pbr015045.1, Pbr015068.1, Pbr015079.1, Pbr015098.1, Pbr015225.1, Pbr015324.1, Pbr015392.1, Pbr015421.1, Pbr015424.1, Pbr015487.1, Pbr015499.1, Pbr015572.1, Pbr015626.1, Pbr015650.1, Pbr015655.1, Pbr015818.1, Pbr015827.1, Pbr015914.1, Pbr015922.1, Pbr015959.1, Pbr016169.1, Pbr016245.1,
Pbr016254.1, Pbr016286.1, Pbr016304.1, Pbr016347.1, Pbr016367.1, Pbr016404.1, Pbr016491.1, Pbr016494.1, Pbr016534.3, Pbr016568.1, Pbr016624.1, Pbr016830.1, Pbr016970.1, Pbr017012.1, Pbr017169.1, Pbr017212.1, Pbr017283.1, Pbr017351.1, Pbr017357.1, Pbr017373.1, Pbr017393.1, Pbr017403.1, Pbr017527.1, Pbr017573.1, Pbr017603.1,
Pbr017682.1, Pbr017820.2, Pbr018032.1, Pbr018041.1, Pbr018169.1, Pbr018190.1, Pbr018280.1, Pbr018290.1, Pbr018335.1, Pbr018361.1, Pbr018479.1, Pbr018495.1, Pbr018570.1, Pbr018642.1, Pbr018680.2, Pbr018768.1, Pbr018780.1, Pbr018896.1, Pbr019372.1, Pbr019439.1, Pbr019478.1, Pbr019515.1, Pbr019639.1, Pbr019653.1, Pbr019687.1,
Pbr019793.1, Pbr019825.1, Pbr019956.1, Pbr020034.1, Pbr020039.1, Pbr020121.1, Pbr020209.1, Pbr020215.1, Pbr020229.1, Pbr020325.1, Pbr020367.1, Pbr020376.1, Pbr020655.1, Pbr021051.1, Pbr021101.1, Pbr021136.1, Pbr021261.1, Pbr021304.1, Pbr021315.1, Pbr021425.1, Pbr021646.1, Pbr021689.1, Pbr022022.1, Pbr022116.1, Pbr022171.1,
Pbr022318.1, Pbr022355.2, Pbr022376.1, Pbr022473.1, Pbr022635.2, Pbr022671.1, Pbr022851.1, Pbr023048.1, Pbr023348.1, Pbr023350.1, Pbr023452.1, Pbr023550.1, Pbr023558.1, Pbr023628.1, Pbr023685.1, Pbr023712.1, Pbr023806.2, Pbr023939.1, Pbr024063.1, Pbr024149.1, Pbr024155.1, Pbr024305.1, Pbr024310.1, Pbr024458.1, Pbr024461.1,
Pbr024506.1, Pbr024525.1, Pbr024661.1, Pbr024699.1, Pbr024997.1, Pbr024998.1, Pbr025041.1, Pbr025141.1, Pbr025155.1, Pbr025271.1, Pbr025305.1, Pbr025357.1, Pbr025779.1, Pbr025824.1, Pbr025856.1, Pbr025873.1, Pbr025877.1, Pbr026651.1, Pbr026703.1, Pbr026719.1, Pbr026742.1, Pbr026745.1, Pbr026746.1, Pbr026781.2, Pbr026915.1,
Pbr026931.1, Pbr026976.1, Pbr026982.1, Pbr027217.2, Pbr027602.1, Pbr027610.1, Pbr027703.1, Pbr027731.1, Pbr027988.1, Pbr027990.1, Pbr028131.1, Pbr028132.1, Pbr028203.1, Pbr028231.1, Pbr028289.1, Pbr028293.1, Pbr028306.2, Pbr028375.1, Pbr028441.1, Pbr028489.1, Pbr028503.1, Pbr028560.1, Pbr028785.1, Pbr028908.1, Pbr028967.1,
Pbr028974.2, Pbr029001.1, Pbr029004.1, Pbr029107.1, Pbr029239.1, Pbr029246.1, Pbr029358.1, Pbr029409.1, Pbr029625.1, Pbr029633.1, Pbr030152.2, Pbr030193.1, Pbr030206.1, Pbr030347.1, Pbr030355.1, Pbr030358.1, Pbr030373.1, Pbr030425.1, Pbr030452.1, Pbr030525.1, Pbr030595.1, Pbr030624.1, Pbr030693.1, Pbr030785.1, Pbr030867.1,
Pbr031230.1, Pbr031256.1, Pbr031274.1, Pbr031351.1, Pbr031476.1, Pbr031574.1, Pbr031624.1, Pbr031670.1, Pbr031942.1, Pbr031946.1, Pbr032008.1, Pbr032056.1, Pbr032075.1, Pbr032123.1, Pbr032133.1, Pbr032258.1, Pbr032259.1, Pbr032344.1, Pbr032397.1, Pbr032407.1, Pbr032409.2, Pbr032514.1, Pbr032531.1, Pbr032600.1, Pbr032705.1,
Pbr032817.1, Pbr032903.1, Pbr032939.1, Pbr032973.1, Pbr032999.1, Pbr033052.1, Pbr033091.1, Pbr033123.2, Pbr033132.1, Pbr033340.1, Pbr033509.1, Pbr033541.1, Pbr033619.1, Pbr033690.1, Pbr033827.1, Pbr034006.1, Pbr034016.1, Pbr034152.1, Pbr034184.1, Pbr034193.1, Pbr034221.1, Pbr034314.1, Pbr034383.2, Pbr034567.1, Pbr034664.1,
Pbr034733.1, Pbr034745.1, Pbr034818.1, Pbr034910.1, Pbr034912.1, Pbr034988.1, Pbr035093.1, Pbr035129.1, Pbr035176.1, Pbr035231.1, Pbr035248.1, Pbr035261.1, Pbr035385.1, Pbr035477.1, Pbr035511.2, Pbr035524.1, Pbr035648.1, Pbr035677.1, Pbr035704.1, Pbr035814.1, Pbr036052.1, Pbr036075.1, Pbr036101.1, Pbr036130.1, Pbr036230.1,
Pbr036370.1, Pbr036470.1, Pbr036789.1, Pbr036815.1, Pbr037157.1, Pbr037252.1, Pbr037254.1, Pbr037331.1, Pbr037421.1, Pbr037483.1, Pbr037733.1, Pbr037744.1, Pbr037771.1, Pbr037847.1, Pbr037880.1, Pbr037885.1, Pbr037977.1, Pbr037997.1, Pbr038025.1, Pbr038061.1, Pbr038093.1, Pbr038103.1, Pbr038356.1, Pbr038412.1, Pbr038418.1,
Pbr038510.1, Pbr038719.1, Pbr038761.1, Pbr038775.1, Pbr038804.1, Pbr038859.1, Pbr038903.1, Pbr039078.1, Pbr039098.1, Pbr039224.1, Pbr039287.1, Pbr039346.1, Pbr039475.1, Pbr039672.1, Pbr039746.1, Pbr040012.1, Pbr040266.1, Pbr040273.1, Pbr040338.1, Pbr040362.1, Pbr040410.1, Pbr040411.1, Pbr040478.1, Pbr040577.1, Pbr040716.4,
Pbr040795.1, Pbr041038.1, Pbr041186.1, Pbr041275.2, Pbr041313.1, Pbr041371.1, Pbr041427.1, Pbr041437.1, Pbr041651.1, Pbr041739.1, Pbr041834.1, Pbr041946.1, Pbr042022.1, Pbr042043.1, Pbr042049.1, Pbr042091.1, Pbr042201.1, Pbr042232.1, Pbr042476.2, Pbr042667.1, Pbr042673.1, Pbr042717.1, Pbr042718.1, Pbr042728.1, Pbr042763.1,
Pbr042783.1, Pbr042808.1, Pbr042819.1, Pbr042855.1, Pbr042891.1, Pbr042895.1, Pbr042896.1, Pbr042909.1, Pbr042915.1
